tricetin methylation

Organism: Sorghum bicolor
Source: SorghumBicolorCyc table of 20230103 (computationally predicted pathway/genome database)

Identifier: PWY-6631
Pathway class: Flavonol Biosynthesis
Expected taxonomic range: Magnoliopsida
Expected taxonomic range: Triticum
References: PMID 16730127, 12440738, 20670441, 18397325, 19705844

Summary (from the reference record of this pathway):
The flavone aglycone tricetin is found in a number of plants, especially the cereal crops like wheat and maize. It has also been isolated from the pollen of members of myrtaceae [PMID 12440738]. The large diversity of flavonoids is due to O-methylation substitution reactions catalyzed by a family of O-methyltransferases (OMT). In the above pathway a single OMT catalyzes the sequential methylation of tricetin, 3'-O-methyltricetin and 3',5'-O-dimethyltricetin [PMID 16730127]. Of these three products tricin is a major candidate to be developed as a nutraceutical [PMID 20670441]. This OMT is a homodimer, and each subunit is capable of all three steps of sequential methylation [PMID 18397325]. In a study of tricetin on human breast cancer, the resulting cell cycle blockade was attributed to the action of tricetin on G2M phase. Tricetin is thus considered a potential chemotherapeutic drug against human breast cancer [PMID 19705844].

Steps:
1. S-adenosyl-L-methionine + tricetin => H+ + 3'-O-methyltricetin + S-adenosyl-L-homocysteine (EC 2.1.1.169; RXN-11582)
   enzyme: tricetin 3′-O-methyltransferase, encoded by Sobic.007G218500
2. S-adenosyl-L-methionine + 3'-O-methyltricetin => H+ + S-adenosyl-L-homocysteine + 3',5'-O-dimethyltricetin (EC 2.1.1.169; RXN-11583)
   enzyme: 3'-O-methyltricetin 5′-O-methyltransferase, encoded by Sobic.007G218500

Genes (1): Sobic.007G218500
